Molybdopterin biosynthesis in Venturia effusa

Class: Cofactor biosynthesis. Proteins placed by automatic annotation (unreviewed entries).

Member: molybdopterin synthase (EC 2.8.1.12). Genes: NIT8 (FKW77_010220, A0A517KXK9)
  2 [molybdopterin-synthase sulfur-carrier protein]-C-terminal-Gly-aminoethanethioate + cyclic pyranopterin phosphate + H2O = molybdopterin + 2 [molybdopterin-synthase sulfur-carrier protein]-C-terminal Gly-Gly + 2 H(+) [RHEA:26333]
Member: molybdopterin molybdotransferase (EC 2.10.1.1); molybdopterin adenylyltransferase (EC 2.7.7.75). Genes: FKW77_008973 (A0A517LCU3)
  adenylyl-molybdopterin + molybdate = Mo-molybdopterin + AMP + H(+) [RHEA:35047]
  molybdopterin + ATP + H(+) = adenylyl-molybdopterin + diphosphate [RHEA:31331]
Member: molybdopterin-synthase adenylyltransferase (EC 2.7.7.80); molybdopterin synthase sulfurtransferase (EC 2.8.1.11). Genes: uba4 (FKW77_000504, A0A517L4N8)
  [molybdopterin-synthase sulfur-carrier protein]-C-terminal Gly-Gly + ATP + H(+) = [molybdopterin-synthase sulfur-carrier protein]-C-terminal Gly-Gly-AMP + diphosphate [RHEA:43616]
  [molybdopterin-synthase sulfur-carrier protein]-C-terminal Gly-Gly-AMP + S-sulfanyl-L-cysteinyl-[cysteine desulfurase] + AH2 = [molybdopterin-synthase sulfur-carrier protein]-C-terminal-Gly-aminoethanethioate + L-cysteinyl-[cysteine desulfurase] + A + AMP + 2 H(+) [RHEA:48612]
Member: cyclic pyranopterin monophosphate synthase (EC 4.6.1.17); GTP 3',8-cyclase (EC 4.1.99.22). Genes: FKW77_000031 (A0A517LPB5)
  (8S)-3',8-cyclo-7,8-dihydroguanosine 5'-triphosphate = cyclic pyranopterin phosphate + diphosphate [RHEA:49580]
  GTP + AH2 + S-adenosyl-L-methionine = (8S)-3',8-cyclo-7,8-dihydroguanosine 5'-triphosphate + 5'-deoxyadenosine + L-methionine + A + H(+) [RHEA:49576]
Other members. Genes: cnxG (FKW77_010022, A0A517L4A7)
